Pyridoxine 5'-phosphate biosynthesis in Reinekea thalattae

Class: Cofactor biosynthesis. Proteins placed by automatic annotation (unreviewed entries).

Sub-pathway: pyridoxine 5'-phosphate from D-erythrose 4-phosphate
Step 2 of 5: 4-phosphoerythronate dehydrogenase (EC 1.1.1.290). Genes: pdxB (FME95_05440, A0A5C8Z9R3)
  4-phospho-D-erythronate + NAD(+) = (R)-3-hydroxy-2-oxo-4-phosphooxybutanoate + NADH + H(+) [RHEA:18829]
Step 3 of 5: phosphoserine transaminase (EC 2.6.1.52). Genes: serC (FME95_11560, A0A5C8Z1T5), serC (FME95_00770, A0A5C8ZAX4)
  4-(phosphooxy)-L-threonine + 2-oxoglutarate = (R)-3-hydroxy-2-oxo-4-phosphooxybutanoate + L-glutamate [RHEA:16573]
  O-phospho-L-serine + 2-oxoglutarate = 3-phosphooxypyruvate + L-glutamate [RHEA:14329]
Step 4 of 5: 4-hydroxythreonine-4-phosphate dehydrogenase (EC 1.1.1.262). Genes: pdxA (FME95_10390, A0A5C8Z3Q8)
  4-(phosphooxy)-L-threonine + NAD(+) = 3-amino-2-oxopropyl phosphate + CO2 + NADH [RHEA:32275]
Step 5 of 5: pyridoxine 5'-phosphate synthase (EC 2.6.99.2). Genes: pdxJ (FME95_09290, A0A5C8ZC12)
  3-amino-2-oxopropyl phosphate + 1-deoxy-D-xylulose 5-phosphate = pyridoxine 5'-phosphate + phosphate + 2 H2O + H(+) [RHEA:15265]
